A KEGG organism pathway
Organism: Paracidovorax citrulli (Prokaryotes > Bacteria > Betaproteobacteria > Paracidovorax)
Projected from a reference pathway through KEGG orthologs, so not all of it need apply to this organism.

[Reactions]
- Succinate + Quinone => Fumarate + Hydroquinone. Quinone + Succinate <=> Hydroquinone + Fumarate (R02164, EC 1.3.5.1). Catalysed by succinate dehydrogenase flavoprotein subunit: Aave_2202; succinate dehydrogenase iron-sulfur subunit: Aave_2201; succinate dehydrogenase cytochrome b subunit: Aave_2204; succinate dehydrogenase membrane anchor subunit: Aave_2203.
- Ubiquinone + NADH + H+ => Ubiquinol + NAD+. Ubiquinone + NADH + H+ + 4 H+ <=> Ubiquinol + NAD+ + 4 H+ (R11945, EC 7.1.1.2). Catalysed by NADH-quinone oxidoreductase subunit A: Aave_1263; NADH-quinone oxidoreductase subunit B: Aave_1264; NADH-quinone oxidoreductase subunit C: Aave_1265; NADH-quinone oxidoreductase subunit D: Aave_1266; NADH-quinone oxidoreductase subunit E: Aave_1267; NADH-quinone oxidoreductase subunit F: Aave_1268; NADH-quinone oxidoreductase subunit G: Aave_1269; NADH-quinone oxidoreductase subunit H: Aave_1270; NADH-quinone oxidoreductase subunit I: Aave_1271; NADH-quinone oxidoreductase subunit J: Aave_1272; NADH-quinone oxidoreductase subunit K: Aave_1273; NADH-quinone oxidoreductase subunit L: Aave_1274; NADH-quinone oxidoreductase subunit M: Aave_1275; NADH-quinone oxidoreductase subunit N: Aave_1276.

[Other genes on the map]
- Aave_3130: NADH dehydrogenase [K03885; EC 1.6.5.9]
- Aave_3696: ubiquinol-cytochrome c reductase, iron-sulfur subunit [K00411; EC 7.1.1.8]
- Aave_3695: Cytochrome b/b6, N-terminal domain protein [K00412]
- Aave_3694: cytochrome c1 [K00413]
- Aave_3899: protoheme IX farnesyltransferase [K02257; EC 2.5.1.141]
- Aave_2220: cytochrome bo3 quinol oxidase subunit 4 [K02300]
- Aave_3903: cytochrome c oxidase, subunit III [K02276; EC 7.1.1.9]
- Aave_3557: Cytochrome-c oxidase [K02274; EC 7.1.1.9]
- Aave_3906: Cytochrome-c oxidase [K02274; EC 7.1.1.9]
- Aave_3907: cytochrome c oxidase, subunit II [K02275; EC 7.1.1.9]
- Aave_3905: cytochrome c oxidase assembly protein CtaG/Cox11 [K02258]
- Aave_3900: cytochrome oxidase assembly [K02259; EC 1.17.99.9]
- Aave_1523: cytochrome c oxidase, cbb3-type, subunit I [K00404; EC 7.1.1.9]
- Aave_1524: cytochrome c oxidase, cbb3-type, subunit II [K00405]
- Aave_1525: Cbb3-type cytochrome oxidase component [K00407]
- Aave_1526: cytochrome c oxidase, cbb3-type, subunit III [K00406]
- Aave_2221: cytochrome bo3 quinol oxidase subunit 3 [K02299]
- Aave_2222: cytochrome bo3 quinol oxidase subunit 1 apoprotein [K02298; EC 7.1.1.3]
- Aave_2223: cytochrome bo3 quinol oxidase subunit 2 [K02297; EC 7.1.1.3]
- Aave_1504: cytochrome c, class I [K08738]
- Aave_3038: cytochrome c, class I [K08738]
- Aave_0370: ATP synthase F1 subcomplex alpha subunit [K02111; EC 7.1.2.2, 7.2.2.1]
- Aave_0372: ATP synthase F1 subcomplex beta subunit [K02112; EC 7.1.2.2, 7.2.2.1]
- Aave_0371: ATP synthase F1 subcomplex gamma subunit [K02115]
- Aave_0369: ATP synthase F1 subcomplex delta subunit [K02113]
- Aave_0373: ATP synthase F1 subcomplex epsilon subunit [K02114]
- Aave_1800: ATP synthase F1 subcomplex epsilon subunit [K02114]
- Aave_0366: ATP synthase F0, A subunit [K02108]
- Aave_0368: ATP synthase F0, B subunit [K02109]
- Aave_0367: ATP synthase F0, C subunit [K02110]
- Aave_2669: Inorganic diphosphatase [K01507; EC 3.6.1.1]
- Aave_2622: Polyphosphate kinase [K00937; EC 2.7.4.1]

The pathway described above: Oxidative phosphorylation - Paracidovorax citrulli
KEGG pathway aav00190
Class: Metabolism > Energy metabolism

[Modules complete in this genome]
- Cytochrome c oxidase, cbb3-type (M00156)
- NADH:quinone oxidoreductase, prokaryotes (M00144)
- Succinate dehydrogenase, prokaryotes (M00149)
- Cytochrome bc1 complex respiratory unit (M00151)
- Cytochrome c oxidase, prokaryotes (M00155)
- Cytochrome o ubiquinol oxidase (M00417)
- F-type ATPase, prokaryotes and chloroplasts (M00157)
